A KEGG organism pathway
Organism: Methanofervidicoccus sp. A16 (Prokaryotes > Archaea > Methanobacteriota > Methanofervidicoccus)
The steps and any description are KEGG's general ones. This genome's genes are matched to them by orthology.

[Genes]
- CFE53_03565: ATP synthase subunit
- CFE53_03560: ATP synthase subunit
- CFE53_03575: V-type ATP synthase subunit

This pathway is Oxidative phosphorylation - Methanofervidicoccus sp. A16.
KEGG pathway metf00190
Class: Metabolism > Energy metabolism

[Modules complete in this genome]
- V/A-type ATPase, prokaryotes (M00159)
